superpathway of glucose and xylose degradation in Chordaria linearis
Subsystem of 16bestgem Chordaria linearis, a genome-scale metabolic model of Chordaria linearis. It holds 7 reactions and 46 genes.

- 2-phospho-D-glycerate <-> phosphoenolpyruvate + H2O in the cytosol. 2-Phospho-D-glycerate hydro-lyase, encoded by (C_linearis_contig8_15537_1) or (C_linearis_contig4_9927_1) or (C_linearis_contig3_7690_1) or (C_linearis_contig39_9694_1).
- H+ + phosphoenolpyruvate + ADP -> pyruvate + ATP in the cytosol. ATP:pyruvate O2-phosphotransferase, encoded by (C_linearis_contig15_3370_1) or (C_linearis_contig4_9926_1) or (C_linearis_contig80_15888_1) or (C_linearis_contig54_12337_1) or (C_linearis_contig28_7069_1).
- (R)-lactate + NAD+ <-> pyruvate + NADH + H+ in the cytosol. (R)-Lactate:NAD+ oxidoreductase, encoded by (C_linearis_contig5_11510_1) or (C_linearis_contig24_6188_1) or (C_linearis_contig39_9669_1) or (C_linearis_contig23_5848_1) or (C_linearis_contig4_9757_1).
- D-erythrose 4-phosphate + D-xylulose 5-phosphate <-> β-D-fructofuranose 6-phosphate + D-glyceraldehyde 3-phosphate in the cytosol. D-Fructose 6-phosphate:D-glyceraldehyde-3-phosphate glycolaldehyde transferase, encoded by (C_linearis_contig78_15369_1) or (C_linearis_contig27_6711_1) or (C_linearis_contig78_15361_1) or (C_linearis_contig115_1645_1) or (C_linearis_contig110_1464_1).
- D-glyceraldehyde 3-phosphate + phosphate + NAD+ <-> H+ + 3-phospho-D-glyceroyl phosphate + NADH in the cytosol. D-Glyceraldehyde-3-phosphate:NAD+ oxidoreductase(phosphorylating), encoded by (C_linearis_contig21_5318_1) or (C_linearis_contig117_1703_1) or (C_linearis_contig67_14014_1) or (C_linearis_contig15_3184_1) or (C_linearis_contig90_16784_1) or (C_linearis_contig2_4982_1) or (C_linearis_contig67_14014_1 and C_linearis_contig117_1703_1) or (C_linearis_contig66_13932_1).
- 3-phospho-D-glycerate + ATP <-> 3-phospho-D-glyceroyl phosphate + ADP in the cytosol. ATP:3-phospho-D-glycerate 1-phosphotransferase, encoded by (C_linearis_contig21_5452_1) or (C_linearis_contig13_2517_1 and C_linearis_contig22_5732_1) or (C_linearis_contig9_16535_1) or (C_linearis_contig22_5732_1) or (C_linearis_contig38_9527_1) or (C_linearis_contig11_1207_1) or (C_linearis_contig42_10473_1) or (C_linearis_contig13_2517_1) or (C_linearis_contig13_2325_1) or (C_linearis_contig21_5452_1 and C_linearis_contig3_7616_1).
- 2-phospho-D-glycerate <-> 3-phospho-D-glycerate in the cytosol. 2-Phospho-D-glycerate 2,3-phosphomutase, encoded by (C_linearis_contig24_6142_1) or (C_linearis_contig26_6646_1) or (C_linearis_contig114_1610_1) or (C_linearis_contig1_301_1) or (C_linearis_contig10_484_1) or (C_linearis_contig54_12383_1) or (C_linearis_contig107_1011_1) or (C_linearis_contig63_13582_1) or (C_linearis_contig16_3623_1) or (C_linearis_contig13_2477_1) or (C_linearis_contig1_301_1 and C_linearis_contig62_13539_1).